Organism: Cobetia crustatorum. Proteins placed by automatic annotation (unreviewed entries).

Sub-pathway: CMP-3-deoxy-D-manno-octulosonate from 3-deoxy-D-manno-octulosonate and CTP
Step 1 of 1: 3-deoxy-manno-octulosonate cytidylyltransferase (EC 2.7.7.38). Genes: kdsB (FQP86_01445, A0A558HXE4)
  3-deoxy-alpha-D-manno-oct-2-ulosonate + CTP = CMP-3-deoxy-beta-D-manno-octulosonate + diphosphate [RHEA:23448]

Pathway: CMP-3-deoxy-D-manno-octulosonate biosynthesis (nucleotide-sugar biosynthesis) in Cobetia crustatorum.
